Efferocytosis - Psychrobacter cryohalolentis
KEGG pathway pcr04148
Organism: Psychrobacter cryohalolentis (Prokaryotes > Bacteria > other Gammaproteobacteria > Psychrobacter)
Derived from the reference map by orthology, which does not show that the pathway is active here.
Class: Cellular Processes > Transport and catabolism

Genes
  Pcryo_1794: Arginase/agmatinase/formiminoglutamase [K01476; EC 3.5.3.1]
  Pcryo_0037: ornithine decarboxylase [K01581; EC 4.1.1.17]
  Pcryo_1583: Ubiquinol-cytochrome c reductase, iron-sulfur subunit [K00411; EC 7.1.1.8]
